Lelliottia_amnigena_S37_bc37_testmultiplegenomes (TheMEMOLab/SalmonMicrobialGenomeAtlas_SMGA): CoA synthesis
Organism: Lelliottia amnigena
12 reactions and 14 genes.

reaction | equation | compartment | EC | gene rule | PMID
3-methyl-2-oxobutanoate hydroxymethyltransferase | 3-methyl-2-oxobutanoate + H2O + 5,10-Methylenetetrahydrofolate => 2-Dehydropantoate + 5,6,7,8-Tetrahydrofolate | cytosol | 2.1.2.11 | Lelliottia_amnigena_S37_bc37__testmultiplegenomes.RAST.CDS.631 | -
2 dehydropantoate 2 reductase | 2-Dehydropantoate + H+ + NADPH <=> NADP+ + (R)-Pantoate | cytosol | - | Lelliottia_amnigena_S37_bc37__testmultiplegenomes.RAST.CDS.367 or Lelliottia_amnigena_S37_bc37__testmultiplegenomes.RAST.CDS.4163 or Lelliottia_amnigena_S37_bc37__testmultiplegenomes.RAST.CDS.4162 | -
pantothenate synthase | beta-alanine + ATP + (R)-Pantoate => AMP + H+ + (R)-Pantothenate + Diphosphate | cytosol | 6.3.2.1 | Lelliottia_amnigena_S37_bc37__testmultiplegenomes.RAST.CDS.632 | -
Pantothenate Kinase | ATP + (R)-Pantothenate => D-4-Phosphopantothenate + ADP + H+ | cytosol | 2.7.1.33 | Lelliottia_amnigena_S37_bc37__testmultiplegenomes.RAST.CDS.1397 | -
Phosphopantothenate-Cysteine Ligase | D-4-Phosphopantothenate + ATP + L-cysteine => N-((R)-4-Phosphopantothenoyl)-L-cysteine + AMP + H+ + Diphosphate | cytosol | 6.3.2, 6.3.2.5 | Lelliottia_amnigena_S37_bc37__testmultiplegenomes.RAST.CDS.1521 or Lelliottia_amnigena_S37_bc37__testmultiplegenomes.RAST.CDS.1522 | -
Phosphopantothenoylcysteine Decarboxylase | N-((R)-4-Phosphopantothenoyl)-L-cysteine + H+ => CO2 + Pantetheine 4-phosphate | cytosol | 4.1.1.36 | Lelliottia_amnigena_S37_bc37__testmultiplegenomes.RAST.CDS.1521 or Lelliottia_amnigena_S37_bc37__testmultiplegenomes.RAST.CDS.1522 | -
Phosphopantetheine Adenylyltransferase (Ec 2.7.7.3) | ATP + H+ + Pantetheine 4-phosphate => Dephospho-CoA + Diphosphate | cytosol | - | Lelliottia_amnigena_S37_bc37__testmultiplegenomes.RAST.CDS.1516 or Lelliottia_amnigena_S37_bc37__testmultiplegenomes.RAST.CDS.1515 | -
Dephospho Coenzyme A Kinase | ATP + Dephospho-CoA => ADP + CoA + H+ | cytosol | 2.7.1.24 | Lelliottia_amnigena_S37_bc37__testmultiplegenomes.RAST.CDS.690 | -
ATP:Pantothenate 4-Phosphotransferase | ATP + pantetheine <=> ADP + H+ + Pantetheine 4-phosphate | cytosol | - | Lelliottia_amnigena_S37_bc37__testmultiplegenomes.RAST.CDS.1397 | -
(R)-4-Phosphopantothenate:L-Cysteine Ligase Ec:6.3.2.5 | D-4-Phosphopantothenate + CTP + L-cysteine => N-((R)-4-Phosphopantothenoyl)-L-cysteine + CMP + H+ + Diphosphate | cytosol | - | Lelliottia_amnigena_S37_bc37__testmultiplegenomes.RAST.CDS.1521 or Lelliottia_amnigena_S37_bc37__testmultiplegenomes.RAST.CDS.1522 | -
acyl-carrier protein synthase | apoprotein + CoA => acyl carrier protein + H+ + adenosine 3,5-bismonophosphate(4-) | cytosol | 2.7.8.7 | Lelliottia_amnigena_S37_bc37__testmultiplegenomes.RAST.CDS.5363 | -
[acyl-carrier-protein] phosphodiesterase | acyl carrier protein + H2O => apoprotein + H+ + Pantetheine 4-phosphate | cytosol | 3.1.4.14 | Lelliottia_amnigena_S37_bc37__testmultiplegenomes.RAST.CDS.394 or Lelliottia_amnigena_S37_bc37__testmultiplegenomes.RAST.CDS.395 | -